Homologous recombination - Mycolicibacterium diernhoferi
KEGG pathway mdf03440
Organism: Mycolicibacterium diernhoferi (Prokaryotes > Bacteria > Actinomycetota > Mycolicibacterium)
The steps and any description are KEGG's general ones. This genome's genes are matched to them by orthology.
Class: Genetic Information Processing > Replication and repair

Homologous recombination (HR) is essential for the accurate repair of DNA double-strand breaks (DSBs), potentially lethal lesions. HR takes place in the late S-G2 phase of the cell cycle and involves the generation of a single-stranded region of DNA, followed by strand invasion, formation of a Holliday junction, DNA synthesis using the intact strand as a template, branch migration and resolution. It is investigated that RecA/Rad51 family proteins play a central role. The breast cancer susceptibility protein Brca2 and the RecQ helicase BLM (Bloom syndrome mutated) are tumor suppressors that maintain genome integrity, at least in part, through HR.

Genes:
- K0O62_00235: single-stranded DNA-binding protein [K03111]
- ssb (K0O62_19865): single-stranded DNA-binding protein [K03111]
- recF (K0O62_28570): DNA replication/repair protein RecF [K03629]
- recO (K0O62_18800): DNA repair protein RecO [K03584]
- recR (K0O62_26915): recombination mediator RecR [K06187]
- recA (K0O62_12190): recombinase RecA [K03553]
- polA (K0O62_17350): DNA polymerase I [K02335; EC 2.7.7.7]
- ruvA (K0O62_12860): Holliday junction branch migration protein RuvA [K03550]
- ruvB (K0O62_12865): Holliday junction branch migration DNA helicase RuvB [K03551; EC 5.6.2.4]
- ruvC (K0O62_12855): crossover junction endodeoxyribonuclease RuvC [K01159; EC 3.1.21.10]
- recG (K0O62_10795): ATP-dependent DNA helicase RecG [K03655; EC 5.6.2.4]
- recB (K0O62_05230): exodeoxyribonuclease V subunit beta [K03582; EC 3.1.11.5]
- recC (K0O62_05235): exodeoxyribonuclease V subunit gamma [K03583; EC 3.1.11.5]
- recD (K0O62_05225): exodeoxyribonuclease V subunit alpha [K03581; EC 3.1.11.5]
- dnaE (K0O62_13975): DNA polymerase III subunit alpha [K02337; EC 2.7.7.7]
- dnaN (K0O62_28580): DNA polymerase III subunit beta [K02338; EC 2.7.7.7]
- K0O62_26950: DNA polymerase III subunits gamma/tau [K02343; EC 2.7.7.7]
- holA (K0O62_19255): DNA polymerase III subunit delta [K02340; EC 2.7.7.7]
- K0O62_26445: DNA polymerase III subunit delta' [K02341; EC 2.7.7.7]
- K0O62_17815: DEDD exonuclease domain-containing protein [K02342; EC 2.7.7.7]
- K0O62_26895: DEDDh family exonuclease [K02342; EC 2.7.7.7]
- K0O62_13310: primosomal protein N' [K04066; EC 5.6.2.4]
